Sulfate assimilation in Daphnia pulex

Class: Sulfur metabolism. Proteins placed by automatic annotation (unreviewed entries).

Member: sulfate adenylyltransferase (EC 2.7.7.4). Genes: DAPPUDRAFT_116436 (E9HP85)
  sulfate + ATP + H(+) = adenosine 5'-phosphosulfate + diphosphate [RHEA:18133]
Other members. Genes: DAPPUDRAFT_299550 (E9GGU2)
